cutin biosynthesis

Organism: Fragaria vesca subsp. Vesca
Source: Fvesca_vescaCyc enzyme list, placed on PMN pathways by enzyme name (computationally predicted pathway/genome database)

Reactions in order:
1. oleoyl-CoA + H2O => H+ + oleate + coenzyme A (EC 3.1.2.2; RXN-9666)
   no enzyme is linked to this step in the database
2. oleate + dioxygen + a reduced [NADPH-hemoprotein reductase] => 18-hydroxyoleate + an oxidized [NADPH-hemoprotein reductase] + H2O (EC 1.14.14.80; RXN-16400)
   no enzyme is linked to this step in the database
3. 18-hydroxyoleate + NADP+ => 18-oxo-oleate + NADPH + H+ (EC 1.1.1; RXN-16416)
   enzyme: 18-hydroxyoleate dehydrogenase, encoded by FvH4_7g28850, FvH4_5g01380, FvH4_6g33360
4. 18-oxo-oleate + NADP+ + H2O => α,ω-9Z-octadecenedioate + NADPH + 2 H+ (EC 1.2.1; RXN-16417)
   no enzyme is linked to this step in the database
5. a hydroperoxy-fatty-acyl-[lipid] + oleate => 9,10-epoxystearate + a hydroxy-fatty-acyl-[lipid] (EC 1.11.2.3; RXN-9804)
   no enzyme is linked to this step in the database
   follows step 1
6. 9,10-epoxystearate + dioxygen + a reduced [NADPH-hemoprotein reductase] => 9,10-epoxy-18-hydroxystearate + H2O + an oxidized [NADPH-hemoprotein reductase] (EC 1.14.14.80; RXN-9805)
   no enzyme is linked to this step in the database
7. a hydroperoxy-fatty-acyl-[lipid] + 18-hydroxyoleate => 9,10-epoxy-18-hydroxystearate + a hydroxy-fatty-acyl-[lipid] (EC 1.11.2.3; RXN-1064)
   no enzyme is linked to this step in the database
   follows step 2
8. 9,10-epoxy-18-hydroxystearate + H2O => 9,10,18-trihydroxystearate (EC 3.3.2; RXN-1065)
   no enzyme is linked to this step in the database
   follows step 6
9. 9,10-epoxystearate + H2O => (9R,10S)-dihydroxystearate (EC 3.3.2; RXN-9806)
   no enzyme is linked to this step in the database
   follows step 5
10. (9R,10S)-dihydroxystearate + dioxygen + a reduced [NADPH-hemoprotein reductase] => 9,10,18-trihydroxystearate + H2O + an oxidized [NADPH-hemoprotein reductase] (EC 1.14.14.80; RXN-9807)
   no enzyme is linked to this step in the database
11. palmitoyl-CoA + H2O => H+ + palmitate + coenzyme A (EC 3.1.2.2; PALMITOYL-COA-HYDROLASE-RXN)
   enzyme: palmitoyl-CoA thioesterase, encoded by FvH4_2g17370, FvH4_7g14192, FvH4_5g33210, FvH4_1g00450, FvH4_6g02712, FvH4_6g02780, FvH4_6g11460, FvH4_6g19320
12. palmitate + dioxygen + a reduced [NADPH-hemoprotein reductase] => 16-hydroxypalmitate + an oxidized [NADPH-hemoprotein reductase] + H2O (EC 1.14.14.80; RXN-16398)
   no enzyme is linked to this step in the database
13. 16-hydroxypalmitate + NADP+ => H+ + 16-oxo-palmitate + NADPH (EC 1.1.1; RXN-9802)
   enzyme: 16-hydroxypalmitate dehydrogenase, encoded by FvH4_7g28850, FvH4_5g01380, FvH4_6g33360
14. 16-oxo-palmitate + NADP+ + H2O => 2 H+ + hexadecanedioate + NADPH (EC 1.2.1; RXN-9803)
   no enzyme is linked to this step in the database
15. 16-hydroxypalmitate + coenzyme A + ATP => 16-hydroxypalmitoyl-CoA + diphosphate + AMP (EC 6.2.1.3; RXN-16389)
   no enzyme is linked to this step in the database
   follows step 12
16. 16-hydroxypalmitoyl-CoA + NADPH + dioxygen + H+ => 10,16-dihydroxypalmitoyl-CoA + NADP+ + H2O (EC 1.14.13; RXN-1062)
   no enzyme is linked to this step in the database

Genes (11): FvH4_7g28850, FvH4_5g01380, FvH4_6g33360, FvH4_2g17370, FvH4_7g14192, FvH4_5g33210, FvH4_1g00450, FvH4_6g02712, FvH4_6g02780, FvH4_6g11460, FvH4_6g19320

Identifier: PWY-321
Synonyms: cutin monomer biosynthesis
Pathway class: Epidermal Structures; Fatty Acid and Lipid Biosynthesis
Evidence in the reference record: experimental
References: PMID 18440267, 11493698, 17868380, 16404574

Summary (from the reference record of this pathway):
Above-ground epidermal surfaces of vascular plants are covered by a lipophilic layer known as the cuticle. The cuticle functions as a barrier to control the movement of gas, water and solute, as well as plant pathogens. Plant cuticles are composed of cutin and cuticular wax. Cutin is a polymer comprised of cutin monomers that are attached to each other by an ester linkage. Cutin monomers include C16 and C18 fatty acids and their derivatives, and glycerol. Among the fatty acid derivatives, ω-hydroxy-, polyhydroxy-, and epoxy-fatty acids are typical cutin monomers. α,ω-dicarboxylic acids are signatures of suberin (see suberin monomers biosynthesis), and are generally found in trace level in cutin. However, they count for more than 50% of cutin monomers in Arabidopsis. Among the enzymes characterized for the pathway, the Arabidopsis CYP86A8 and CYP94C1 both catalyze ω:-hydroxylation of fatty acids. However they displayed distinct substrate specificities. While, CYP86A8 was capable hydroxylate palmitate and stearate, but not expoxy fatty acids[PMID 11493698], CYP94C1 more effectively metabolized the latter[PMID 17868380]. A CYP P450 activity detected in soybean also had preference towards fatty acid epoxides.
